Carnitine metabolism in Xenorhabdus szentirmaii DSM 16338

Class: Amine and polyamine metabolism. Proteins placed by automatic annotation (unreviewed entries).

Member: carnitine monooxygenase (EC 1.14.13.239). Genes: yeaX (XSR1_440006, W1J0N9), yeaW (XSR1_440008, W1J0P7)
  (R)-carnitine + NADH + O2 + H(+) = (3R)-3-hydroxy-4-oxobutanoate + trimethylamine + NAD(+) + H2O [RHEA:55396]
  (R)-carnitine + NADPH + O2 + H(+) = (3R)-3-hydroxy-4-oxobutanoate + trimethylamine + NADP(+) + H2O [RHEA:55368]
